L-lysine biosynthesis via DAP pathway in Alginatibacterium sediminis

Class: Amino-acid biosynthesis. Proteins placed by automatic annotation (unreviewed entries).

Sub-pathway: (S)-tetrahydrodipicolinate from L-aspartate
Step 1 of 4: aspartate kinase (EC 2.7.2.4). Genes: DBZ36_13920 (A0A420EA29)
  L-aspartate + ATP = 4-phospho-L-aspartate + ADP [RHEA:23776]
Step 1 of 4: aspartate kinase (EC 2.7.2.4); homoserine dehydrogenase (EC 1.1.1.3). Genes: DBZ36_08885 (A0A420ECY3)
  L-aspartate + ATP = 4-phospho-L-aspartate + ADP [RHEA:23776]
  L-homoserine + NAD(+) = L-aspartate 4-semialdehyde + NADH + H(+) [RHEA:15757]
  L-homoserine + NADP(+) = L-aspartate 4-semialdehyde + NADPH + H(+) [RHEA:15761]
Step 1 of 4: aspartate kinase (EC 2.7.2.4); homoserine dehydrogenase (EC 1.1.1.3). Genes: DBZ36_18785 (A0A420E6I8)
  L-aspartate + ATP = 4-phospho-L-aspartate + ADP [RHEA:23776]
  L-homoserine + NADP(+) = L-aspartate 4-semialdehyde + NADPH + H(+) [RHEA:15761]
  L-homoserine + NAD(+) = L-aspartate 4-semialdehyde + NADH + H(+) [RHEA:15757]
Step 2 of 4: aspartate-semialdehyde dehydrogenase (EC 1.2.1.11). Genes: asd (DBZ36_19870, A0A420E6E2)
  L-aspartate 4-semialdehyde + phosphate + NADP(+) = 4-phospho-L-aspartate + NADPH + H(+) [RHEA:24284]
Step 3 of 4: 4-hydroxy-tetrahydrodipicolinate synthase (EC 4.3.3.7). Genes: dapA (DBZ36_08825, A0A420ECZ7)
  L-aspartate 4-semialdehyde + pyruvate = (2S,4S)-4-hydroxy-2,3,4,5-tetrahydrodipicolinate + H2O + H(+) [RHEA:34171]
Step 4 of 4: 4-hydroxy-tetrahydrodipicolinate reductase (EC 1.17.1.8). Genes: dapB (DBZ36_14505, A0A420E863)
  (S)-2,3,4,5-tetrahydrodipicolinate + NADP(+) + H2O = (2S,4S)-4-hydroxy-2,3,4,5-tetrahydrodipicolinate + NADPH + H(+) [RHEA:35331]
  (S)-2,3,4,5-tetrahydrodipicolinate + NAD(+) + H2O = (2S,4S)-4-hydroxy-2,3,4,5-tetrahydrodipicolinate + NADH + H(+) [RHEA:35323]

Sub-pathway: LL-2,6-diaminopimelate from (S)-tetrahydrodipicolinate (succinylase route)
Step 1 of 3: 2,3,4,5-tetrahydropyridine-2,6-dicarboxylate N-succinyltransferase (EC 2.3.1.117). Genes: dapD (DBZ36_14085, A0A420E7X8)
  (S)-2,3,4,5-tetrahydrodipicolinate + succinyl-CoA + H2O = (S)-2-succinylamino-6-oxoheptanedioate + CoA [RHEA:17325]
Step 3 of 3: succinyl-diaminopimelate desuccinylase (EC 3.5.1.18). Genes: dapE (DBZ36_12545, A0A420EBX5)
  N-succinyl-(2S,6S)-2,6-diaminopimelate + H2O = (2S,6S)-2,6-diaminopimelate + succinate [RHEA:22608]

Sub-pathway: DL-2,6-diaminopimelate from LL-2,6-diaminopimelate
Step 1 of 1: diaminopimelate epimerase (EC 5.1.1.7). Genes: dapF (DBZ36_00165, A0A420EMZ9)
  (2S,6S)-2,6-diaminopimelate = meso-2,6-diaminopimelate [RHEA:15393]

Sub-pathway: L-lysine from DL-2,6-diaminopimelate
Step 1 of 1: diaminopimelate decarboxylase (EC 4.1.1.20). Genes: lysA (DBZ36_00170, A0A420EN46)
  meso-2,6-diaminopimelate + H(+) = L-lysine + CO2 [RHEA:15101]
